Transport, extracellular in Porphyromonas levii DSM 23370
Subsystem of EMBL GEMs Porphyromonas levii DSM 23370, a genome-scale metabolic model of Porphyromonas levii DSM 23370. It holds 30 reactions and 9 genes.
The model file names no subsystems; reactions are grouped by the subsystem or pathway that their identifiers have in BiGG, VMH, KEGG or MetaCyc, so a group may be only a fragment of its pathway.

reaction | equation | compartment | EC | gene rule | PMID
Acetoacetate transport via proton symport | Acetoacetate [extracellular space] + H+ [extracellular space] <=> Acetoacetate [cytosol] + H+ [cytosol] | several | - | - | -
Acetaldehyde reversible transport | Acetaldehyde [extracellular space] <=> Acetaldehyde [cytosol] | several | - | none (spontaneous) | -
Benzoate transport (diffusion) | Benzoate [extracellular space] <=> Benzoate [cytosol] | several | - | none (spontaneous) | -
Choline transport via proton symport | Choline [extracellular space] + H+ [extracellular space] <=> Choline [cytosol] + H+ [cytosol] | several | - | - | -
CO2 transporter via diffusion | CO2 [extracellular space] <=> CO2 [cytosol] | several | - | none (spontaneous) | -
Deoxyadenosine transport in via proton symport | Deoxyadenosine [extracellular space] + H+ [extracellular space] => Deoxyadenosine [cytosol] + H+ [cytosol] | several | - | IX315_RS02650 [WP_018357873_1] | -
Deoxycytidine transport in via proton symport | Deoxycytidine [extracellular space] + H+ [extracellular space] => Deoxycytidine [cytosol] + H+ [cytosol] | several | - | IX315_RS02650 [WP_018357873_1] | -
Deoxyguanosine transport in via proton symport | Deoxyguanosine [extracellular space] + H+ [extracellular space] => Deoxyguanosine [cytosol] + H+ [cytosol] | several | - | IX315_RS02650 [WP_018357873_1] | -
Deoxyinosine transport in via proton symport | Deoxyinosine [extracellular space] + H+ [extracellular space] => Deoxyinosine [cytosol] + H+ [cytosol] | several | - | IX315_RS02650 [WP_018357873_1] | -
D lactate transport via proton symport | H+ [extracellular space] + D-Lactate [extracellular space] <=> H+ [cytosol] + D-Lactate [cytosol] | several | - | WP_018358387.1 | -
Deoxyuridine transport in via proton symport | Deoxyuridine [extracellular space] + H+ [extracellular space] => Deoxyuridine [cytosol] + H+ [cytosol] | several | - | IX315_RS02650 [WP_018357873_1] | -
D glucosamine 6 phosphate reversible uniport | D-Glucosamine 6-phosphate [extracellular space] <=> D-Glucosamine 6-phosphate [cytosol] | several | - | - | -
Glycolate transport via proton symport, reversible | Glycolate [extracellular space] + H+ [extracellular space] <=> Glycolate [cytosol] + H+ [cytosol] | several | - | - | -
Guanosine transport in via proton symport | Guanosine [extracellular space] + H+ [extracellular space] => Guanosine [cytosol] + H+ [cytosol] | several | - | IX315_RS02650 [WP_018357873_1] | -
Guanine reversible transport via proton symport | Guanine [extracellular space] + H+ [extracellular space] => Guanine [cytosol] + H+ [cytosol] | several | - | IX315_RS07515 [WP_018359002_1] | -
H2O transport via diffusion | H2O [extracellular space] <=> H2O [cytosol] | several | - | WP_033408103.1 (can also be spontaneous) | -
H2St | Hydrogen sulfide [extracellular space] <=> Hydrogen sulfide [cytosol] | several | - | none (spontaneous) | -
Hypoxanthine reversible transport via proton symport | H+ [extracellular space] + Hypoxanthine [extracellular space] => H+ [cytosol] + Hypoxanthine [cytosol] | several | - | IX315_RS07515 [WP_018359002_1] | -
Potassium reversible transport  via proton symport | H+ [extracellular space] + Potassium [extracellular space] => H+ [cytosol] + Potassium [cytosol] | several | - | IX315_RS09120 [WP_018357575_1] | -
Lactose transport via proton symport | H+ [extracellular space] + Lactose [extracellular space] <=> H+ [cytosol] + Lactose [cytosol] | several | - | - | -
Sodium proton antiporter  HNA is 11 | Sodium [cytosol] + H+ [extracellular space] => H+ [cytosol] + Sodium [extracellular space] | several | - | IX315_RS06945 [WP_018358180_1] or nhaA [WP_018358315_1] | -
Nicotinamide acid uptake | Nicotinamide [extracellular space] => Nicotinamide [cytosol] | several | - | - | -
Ammonia reversible transport | Ammonium [extracellular space] <=> Ammonium [cytosol] | several | - | none (spontaneous) | -
O2 transport  diffusion | O2 [extracellular space] <=> O2 [cytosol] | several | - | none (spontaneous) | -
SO4t4 2 | 2 Sodium [extracellular space] + Sulfate [extracellular space] => 2 Sodium [cytosol] + Sulfate [cytosol] | several | - | WP_026215582.1 | -
Spermidine transport out via proton antiport | Spermidine [cytosol] + H+ [extracellular space] => H+ [cytosol] + Spermidine [extracellular space] | several | - | - | -
L-threonine  via sodium symport | Sodium [extracellular space] + L-Threonine [extracellular space] => Sodium [cytosol] + L-Threonine [cytosol] | several | - | - | -
Uracil transport via facilated diffusion | Uracil [extracellular space] <=> Uracil [cytosol] | several | - | IX315_RS01680 [WP_018358937_1] | -
Uridine transport in via proton symport | H+ [extracellular space] + Uridine [extracellular space] => H+ [cytosol] + Uridine [cytosol] | several | - | IX315_RS02650 [WP_018357873_1] | -
Xanthosine transport in via proton symport | H+ [extracellular space] + Xanthosine [extracellular space] <=> H+ [cytosol] + Xanthosine [cytosol] | several | - | IX315_RS02650 [WP_018357873_1] | -

Genes: IX315_RS02650, WP_018358387.1, IX315_RS07515, WP_033408103.1, IX315_RS09120, IX315_RS06945, nhaA, WP_026215582.1, IX315_RS01680